Regulon: maker-scaffold00029-augustus-gene-1.37 targets (part 1 of 2)
Species: Castanea mollissima
Database: PlantRegMap

Genes with the motif in their promoter (1802):
augustus_masked-scaffold00032-abinit-gene-2.3, augustus_masked-scaffold00059-abinit-gene-1.9, augustus_masked-scaffold00065-abinit-gene-0.9, augustus_masked-scaffold00083-abinit-gene-1.2, augustus_masked-scaffold00100-abinit-gene-0.5, augustus_masked-scaffold00136-abinit-gene-1.3, augustus_masked-scaffold00137-abinit-gene-1.4, augustus_masked-scaffold00174-abinit-gene-0.1, augustus_masked-scaffold00182-abinit-gene-0.10, augustus_masked-scaffold00182-abinit-gene-0.11, augustus_masked-scaffold00234-abinit-gene-0.0, augustus_masked-scaffold00234-abinit-gene-1.3, augustus_masked-scaffold00243-abinit-gene-1.7, augustus_masked-scaffold00332-abinit-gene-0.6, augustus_masked-scaffold00346-abinit-gene-1.3, augustus_masked-scaffold00368-abinit-gene-1.2, augustus_masked-scaffold00401-abinit-gene-1.6, augustus_masked-scaffold00405-abinit-gene-0.15, augustus_masked-scaffold00408-abinit-gene-0.8, augustus_masked-scaffold00465-abinit-gene-0.1, augustus_masked-scaffold00485-abinit-gene-0.10, augustus_masked-scaffold00494-abinit-gene-0.6, augustus_masked-scaffold00529-abinit-gene-0.7, augustus_masked-scaffold00577-abinit-gene-0.15, augustus_masked-scaffold00619-abinit-gene-0.4,
augustus_masked-scaffold00704-abinit-gene-0.0, augustus_masked-scaffold00731-abinit-gene-0.3, augustus_masked-scaffold00834-abinit-gene-0.10, augustus_masked-scaffold00885-abinit-gene-0.1, augustus_masked-scaffold00956-abinit-gene-0.9, augustus_masked-scaffold00974-abinit-gene-0.11, augustus_masked-scaffold01000-abinit-gene-0.4, augustus_masked-scaffold01009-abinit-gene-0.17, augustus_masked-scaffold01009-abinit-gene-0.18, augustus_masked-scaffold01046-abinit-gene-0.5, augustus_masked-scaffold01047-abinit-gene-0.0, augustus_masked-scaffold01097-abinit-gene-0.4, augustus_masked-scaffold01161-abinit-gene-0.4, augustus_masked-scaffold01198-abinit-gene-0.8, augustus_masked-scaffold01247-abinit-gene-0.14, augustus_masked-scaffold01322-abinit-gene-0.7, augustus_masked-scaffold01408-abinit-gene-0.10, augustus_masked-scaffold01426-abinit-gene-0.10, augustus_masked-scaffold01745-abinit-gene-0.7, augustus_masked-scaffold01828-abinit-gene-0.2, augustus_masked-scaffold01847-abinit-gene-0.0, augustus_masked-scaffold01854-abinit-gene-0.4, augustus_masked-scaffold01872-abinit-gene-0.2, augustus_masked-scaffold01899-abinit-gene-0.2, augustus_masked-scaffold01904-abinit-gene-0.6,
augustus_masked-scaffold01911-abinit-gene-0.0, augustus_masked-scaffold02074-abinit-gene-0.7, augustus_masked-scaffold02111-abinit-gene-0.8, augustus_masked-scaffold02345-abinit-gene-0.2, augustus_masked-scaffold02461-abinit-gene-0.0, augustus_masked-scaffold02490-abinit-gene-0.7, augustus_masked-scaffold02498-abinit-gene-0.2, augustus_masked-scaffold02520-abinit-gene-0.4, augustus_masked-scaffold02529-abinit-gene-0.0, augustus_masked-scaffold02529-abinit-gene-0.2, augustus_masked-scaffold02563-abinit-gene-0.4, augustus_masked-scaffold02702-abinit-gene-0.4, augustus_masked-scaffold02840-abinit-gene-0.0, augustus_masked-scaffold03033-abinit-gene-0.1, augustus_masked-scaffold03067-abinit-gene-0.11, augustus_masked-scaffold03139-abinit-gene-0.0, augustus_masked-scaffold03181-abinit-gene-0.7, augustus_masked-scaffold03301-abinit-gene-0.5, augustus_masked-scaffold03402-abinit-gene-0.6, augustus_masked-scaffold03477-abinit-gene-0.2, augustus_masked-scaffold03775-abinit-gene-0.2, augustus_masked-scaffold03811-abinit-gene-0.7, augustus_masked-scaffold04015-abinit-gene-0.11, augustus_masked-scaffold04357-abinit-gene-0.0, augustus_masked-scaffold04468-abinit-gene-0.6,
augustus_masked-scaffold04511-abinit-gene-0.7, augustus_masked-scaffold04612-abinit-gene-0.1, augustus_masked-scaffold04713-abinit-gene-0.8, augustus_masked-scaffold04766-abinit-gene-0.5, augustus_masked-scaffold04783-abinit-gene-0.3, augustus_masked-scaffold04862-abinit-gene-0.3, augustus_masked-scaffold04871-abinit-gene-0.2, augustus_masked-scaffold05051-abinit-gene-0.3, augustus_masked-scaffold05297-abinit-gene-0.2, augustus_masked-scaffold05304-abinit-gene-0.0, augustus_masked-scaffold05394-abinit-gene-0.0, augustus_masked-scaffold05529-abinit-gene-0.3, augustus_masked-scaffold05531-abinit-gene-0.1, augustus_masked-scaffold05804-abinit-gene-0.1, augustus_masked-scaffold05841-abinit-gene-0.3, augustus_masked-scaffold06079-abinit-gene-0.1, augustus_masked-scaffold06132-abinit-gene-0.0, augustus_masked-scaffold06509-abinit-gene-0.3, augustus_masked-scaffold07032-abinit-gene-0.4, augustus_masked-scaffold07068-abinit-gene-0.5, augustus_masked-scaffold07069-abinit-gene-0.1, augustus_masked-scaffold07278-abinit-gene-0.2, augustus_masked-scaffold07800-abinit-gene-0.4, augustus_masked-scaffold07925-abinit-gene-0.0, augustus_masked-scaffold08173-abinit-gene-0.1,
augustus_masked-scaffold08477-abinit-gene-0.4, augustus_masked-scaffold09415-abinit-gene-0.2, augustus_masked-scaffold09572-abinit-gene-0.0, augustus_masked-scaffold10656-abinit-gene-0.0, augustus_masked-scaffold11376-abinit-gene-0.1, augustus_masked-scaffold11509-abinit-gene-0.1, augustus_masked-scaffold11516-abinit-gene-0.0, augustus_masked-scaffold11610-abinit-gene-0.1, augustus_masked-scaffold11778-abinit-gene-0.1, augustus_masked-scaffold11975-abinit-gene-0.0, augustus_masked-scaffold11996-abinit-gene-0.1, augustus_masked-scaffold12361-abinit-gene-0.0, augustus_masked-scaffold12457-abinit-gene-0.0, augustus_masked-scaffold13151-abinit-gene-0.0, augustus_masked-scaffold13668-abinit-gene-0.0, augustus_masked-scaffold13791-abinit-gene-0.0, augustus_masked-scaffold14194-abinit-gene-0.0, augustus_masked-scaffold14399-abinit-gene-0.1, augustus_masked-scaffold14564-abinit-gene-0.0, augustus_masked-scaffold16058-abinit-gene-0.0, augustus_masked-scaffold16222-abinit-gene-0.2, augustus_masked-scaffold16759-abinit-gene-0.1, augustus_masked-scaffold17048-abinit-gene-0.0, augustus_masked-scaffold18857-abinit-gene-0.1, augustus_masked-scaffold18968-abinit-gene-0.0,
augustus_masked-scaffold20167-abinit-gene-0.1, augustus_masked-scaffold20563-abinit-gene-0.0, augustus_masked-scaffold20572-abinit-gene-0.0, augustus_masked-scaffold20938-abinit-gene-0.2, augustus_masked-scaffold22868-abinit-gene-0.0, augustus_masked-scaffold25057-abinit-gene-0.2, augustus_masked-scaffold26143-abinit-gene-0.0, augustus_masked-scaffold26985-abinit-gene-0.1, augustus_masked-scaffold27047-abinit-gene-0.1, augustus_masked-scaffold27403-abinit-gene-0.0, augustus_masked-scaffold39240-abinit-gene-0.1, augustus_masked-scaffold40939-abinit-gene-0.0, augustus_masked-scaffold41024-abinit-gene-0.1, g10018, g10183, g10226, g10346, g10347, g10359, g10434, g10444, g10448, g10493, g10494, g10511,
g10538, g106, g1062, g10647, g10653, g10752, g10776, g10777, g10786, g10805, g10946, g10947, g1096, g11111, g11201, g11232, g11262, g11274, g11429, g11503, g11512, g11585, g11691, g11781, g11852,
g11921, g11927, g1198, g1199, g12068, g121, g12170, g12314, g12361, g1237, g12370, g12474, g12530, g12590, g12591, g12624, g12636, g12637, g12693, g12715, g12940, g12944, g13136, g13140, g13218,
g13535, g13601, g13698, g13744, g13783, g13848, g1385, g14059, g14070, g14278, g1431, g14460, g14494, g14499, g14526, g14604, g14657, g14658, g14735, g14761, g14833, g14845, g14870, g14935, g14950,
g15087, g15132, g1514, g15275, g15295, g15410, g15429, g15445, g15464, g15488, g15494, g15495, g15529, g15580, g15587, g15635, g1566, g15744, g15787, g15814, g15838, g15891, g15921, g1601, g16012,
g1604, g16083, g1609, g16098, g16197, g16219, g16326, g16424, g16467, g1651, g16593, g16667, g16668, g16680, g16685, g16779, g1680, g16813, g16874, g16919, g16978, g17018, g17043, g17049, g17216,
g17322, g17350, g17380, g17393, g17473, g17542, g17568, g17705, g17709, g17741, g17760, g17766, g17777, g17787, g17896, g18049, g18090, g18130, g18131, g18150, g182, g1832, g18329, g18353, g18384,
g18436, g1848, g18509, g18533, g18579, g18584, g18598, g18719, g18723, g18749, g18907, g18941, g18982, g19042, g19062, g1917, g19188, g19197, g19219, g1925, g19374, g19466, g19621, g19675, g19695,
g1977, g19786, g19795, g19872, g19914, g19926, g19995, g20007, g20105, g20117, g20140, g20150, g20197, g20319, g20332, g20335, g20388, g20457, g20461, g20695, g20781, g2090, g20942, g21038, g21043,
g21105, g21208, g21209, g21248, g21268, g21361, g21437, g21483, g21538, g21549, g21550, g21747, g21795, g21803, g21878, g21948, g22013, g22117, g22228, g2236, g22371, g22431, g22465, g2250, g22522,
g22695, g22720, g22724, g22788, g22795, g22811, g22817, g22965, g23056, g23079, g23128, g23168, g2321, g23308, g2336, g23588, g23597, g23655, g23673, g23686, g23781, g23817, g23860, g23893, g23921,
g23944, g24030, g24079, g24278, g24307, g24342, g24351, g24359, g24407, g24503, g24731, g24737, g24769, g24785, g24872, g24880, g2495, g25009, g25015, g25040, g25083, g25108, g25169, g2533, g25349,
g25431, g25447, g25491, g25497, g25499, g25527, g25565, g25569, g2569, g25714, g2574, g25876, g25887, g25925, g26032, g26072, g26086, g26135, g26278, g26293, g26340, g26384, g26431, g26518, g26569,
g26623, g26664, g26764, g26765, g26774, g26787, g2682, g26843, g26925, g27135, g27199, g27229, g27270, g27272, g27355, g27365, g27369, g27376, g27488, g27575, g27635, g27661, g27786, g27951, g28074,
g28095, g28155, g28186, g28289, g28344, g28396, g28402, g28434, g28594, g28597, g28659, g28691, g28702, g28731, g28871, g28883, g29022, g29030, g29078, g29108, g29112, g29131, g29152, g29166, g29216,
g29428, g29488, g29532, g29557, g29604, g29621, g29624, g29630, g29632, g29633, g29688, g29703, g29721, g29811, g29875, g29903, g3013, g30167, g30215, g30260, g30391, g30458, g30485, g30490, g30506,
g30749, g30835, g31020, g31025, g31043, g31085, g3119, g31439, g31470, g31722, g31764, g31794, g31812, g319, g31962, g31964, g31994, g32034, g32119, g32161, g32198, g32199, g32235, g32304, g32519,
g32564, g32598, g32604, g32660, g32692, g32731, g32789, g32841, g32889, g32947, g33169, g3323, g33254, g33255, g33261, g33345, g33351, g33358, g33373, g33380, g33610, g33833, g33893, g33991, g34029,
g34163, g34194, g34216, g34331, g3434, g34354, g34380, g34631, g3477, g34897, g34996, g35023, g35252, g35411, g3566, g35775, g35837, g35965, g35968, g36107, g36170, g36176, g36190, g36303, g3634,
g36382, g36400, g36486, g36555, g36598, g36600, g36632, g36981, g36988, g36997, g37044, g37056, g37077, g37103, g37295, g37339, g37352, g3737, g3738, g37396, g37428, g37470, g37778, g37837, g37841,
g37951, g37972, g3802, g38088, g38139, g38161, g38190, g38196, g38211, g3833, g38354, g38434, g3864, g38643, g38754, g38853, g38877, g38905, g39044, g39125, g39154, g39217, g39218, g39293, g39325,
g39444, g39476, g39491, g39533, g39577, g39584, g397, g39701, g39720, g39798, g39807, g39938, g40138, g40159, g40289, g40331, g40523, g40551, g40610, g40656, g40668, g40706, g40721, g40788, g40799,
g40858, g40867, g40921, g40926, g41155, g41273, g41335, g41361, g41501, g41502, g41553, g4158, g41596, g41598, g41628, g41666, g41868, g41935, g41990, g4220, g4226, g42275, g42315, g42440, g42495,
g4254, g42694, g42703, g42704, g42934, g43072, g43295, g43376, g434, g4340, g43410, g43491, g43594, g43604, g43643, g43644, g43693, g43702, g43723, g43835, g43874, g43971, g43975, g44176, g44177,
g44197, g44247, g44255, g44347, g44361, g44445, g44537, g44584, g44587, g44641, g4478, g44898, g44902, g45097, g45160, g4517, g4523, g45287, g45453, g45454, g4546, g45509, g45622, g45627, g45670,
g45748, g45750, g45757, g45969, g46038, g46096, g46245, g46305, g4632, g46481, g46501, g46504, g46505, g46687, g46763, g4686, g46891, g46927, g46935, g46949, g46959, g47102, g47287, g47365, g47379,
g47412, g47422, g47514, g4752, g47560, g47565, g47574, g47625, g47642, g47695, g47735, g47751, g47791, g47839, g47875, g47877, g47944, g47980, g47985, g48163, g4833, g48339, g48486, g485, g48595,
g48596, g48699, g48721, g4879, g48891, g48895, g49058, g49077, g49141, g49168, g49205, g49273, g49363, g4945, g49475, g49512, g49530, g49586, g49695, g49712, g49811, g49855, g49875, g49977, g49987,
g50092, g50131, g50148, g50184, g505, g50549, g50573, g50574, g50627, g50639, g50648, g50707, g50723, g50826, g50858, g51023, g51042, g51099, g51101, g51104, g5116, g51227, g51254, g51336, g51657,
g51838, g52233, g52250, g52302, g52483, g52487, g52497, g52587, g52671, g52747, g52908, g52961, g53165, g53324, g53398, g53417, g53507, g53741, g53742, g53822, g53830, g53842, g53969, g53973, g53991,
g54011, g54041, g54049, g5406, g54104, g54132, g54199, g54270, g54324, g54332, g54366, g54422, g54546, g54588, g54602, g54609, g54765, g54778, g54837, g5484, g54948, g5498, g55034, g55097, g55117,
g55187, g55220, g55303, g55305, g55431, g55460, g55474, g55507, g5551, g55634, g55715, g55741, g55858, g55904, g56071, g56193, g56252, g56337, g56383, g56497, g56524, g56619, g56721, g56733, g56735,
g56800, g56957, g5698, g57046, g57074, g57218, g57261, g57404, g57415, g57461, g57469, g57491, g57492, g57513, g57578, g57649, g57656, g57752, g57756, g57907, g5797, g58075, g58122, g58130, g58134,
g58143, g58174, g58243, g58309, g58519, g58601, g58659, g58698, g58705, g58706, g58727, g58765, g58769, g58921, g58964, g59007, g59058, g59125, g59158, g59161, g59195, g59230, g59239, g59279, g59308,
g59381, g59528, g5953, g59633, g59656, g59909, g59981, g59998, g60107, g60146, g60372, g60399, g60401, g60431, g60578, g60684, g60733, g60992, g60993, g60995, g61052, g61092, g61182, g61249, g61307,
g61344, g61377, g61396, g61500, g61506, g61546, g61634, g61640, g6167, g62025, g62183, g62254, g62292, g62474, g62514, g62586, g62588, g62615, g62657, g62733, g62779, g62809, g62821, g6289, g63072,
g63234, g63270, g63338, g63418, g63474, g63499, g63607, g63626, g63646, g63734, g63750, g63789, g63905, g63952, g64083, g64110, g6416, g64163, g64214, g64224, g64294, g64405, g64498, g64501, g64598,
g64607, g64724, g64741, g6485, g64863, g64864, g64920, g64924, g64980, g6504, g651, g65122, g65231, g6530, g6532, g65378, g65496, g65579, g65588, g65612, g65624, g6570, g65710, g65734, g65988,
g66172, g66270, g66288, g66344, g66347, g66376, g66416, g66482, g66596, g66607, g66608, g66620, g66698, g66702, g66781, g66786, g66800, g66835, g66855, g66861, g67019, g67024, g67025, g6706, g67261,
g67264, g67270, g6732, g67472, g67564, g67885, g67892, g68070, g68089, g68144, g68163, g68198, g68394, g68411, g68416, g68500, g6851, g68588, g68694, g6876, g68768, g6889, g68974, g68993, g68995,
g69023, g6905, g691, g69228, g69275, g69337, g69355, g69374, g69397, g69533, g69580, g69597, g69612, g69643, g69657, g6966, g69702, g69816, g69926, g69941, g69999, g70068, g7013, g70136, g70147,
g70238, g70304, g70312, g7045, g70498, g70524, g70525, g70610, g70792, g70798, g70865, g70878, g70887, g70933, g70934, g71012, g71139, g71153, g71183, g71184, g71290, g71359, g71364, g71386, g7141,
g71477, g71547, g71578, g71583, g71584, g71587, g71614, g71638, g71679, g71695, g71707, g71736, g71738, g71751, g71755, g7176, g7193, g71999, g72072, g72112, g72175, g72195, g72258, g72259, g72460,
g72461, g72489, g72506, g72514, g72519, g72526, g72543, g72556, g72620, g72656, g72797, g73007, g73033, g73059, g73306, g73391, g73427, g73441, g73451, g73547, g73647, g73667, g7374, g73887, g73941,
g73973, g73974, g73984, g74019, g74021, g74043, g74077, g74078, g74128, g74611, g74631, g74646, g7466, g74684, g74713, g74818, g74829, g7488, g74937, g7494, g74987, g74988, g7500, g75023, g75052,
g75074, g75250, g75259, g7541, g75444, g75595, g75755, g7576, g75877, g76139, g76217, g76249, g76250, g76296, g76297, g76375, g76387, g7655, g7656, g76602, g7672, g76723, g76730, g76852, g76926,
g76980, g7710, g77156, g77243, g77244, g77296, g77579, g77623, g7763, g77697, g77709, g77741, g77841, g77843, g77844, g77966, g78015, g78063, g78121, g78177, g78183, g78218, g78384, g78457, g78530,
g787, g78729, g78858, g78917, g78920, g79067, g79095, g79102, g79152, g79264, g79265, g79409, g7945, g79486, g79512, g79566, g79613, g79740, g79789, g79981, g80000, g80026, g80087, g80110, g8015,
g80166, g80177, g80187, g80203, g80227, g80232, g80259, g80260, g80265, g80266, g80267, g80345, g8125, g8180, g819, g8239, g8577, g8624, g8625, g8638, g8665, g8667, g8807, g8835, g8838,
g8873, g8874, g916, g9170, g9173, g9176, g918, g9198, g9217, g9227, g9233, g9272, g9312, g9320, g9327, g9329, g9364, g9474, g9670, g9856, g9927, g994, g9944, g9966, g9973,
maker-scaffold00026-snap-gene-0.32, maker-scaffold00032-snap-gene-1.47, maker-scaffold00034-snap-gene-0.24, maker-scaffold00041-augustus-gene-0.40, maker-scaffold00047-augustus-gene-1.33, maker-scaffold00049-snap-gene-0.37, maker-scaffold00057-augustus-gene-0.51, maker-scaffold00063-snap-gene-1.49, maker-scaffold00069-augustus-gene-0.32, maker-scaffold00080-augustus-gene-1.35, maker-scaffold00081-augustus-gene-1.32, maker-scaffold00082-snap-gene-0.37, maker-scaffold00088-augustus-gene-1.42, maker-scaffold00100-augustus-gene-0.33, maker-scaffold00101-augustus-gene-0.31, maker-scaffold00114-snap-gene-0.40, maker-scaffold00127-augustus-gene-0.30, maker-scaffold00146-augustus-gene-0.41, maker-scaffold00181-snap-gene-1.45, maker-scaffold00181-snap-gene-1.46, maker-scaffold00186-augustus-gene-0.37, maker-scaffold00190-snap-gene-0.38, maker-scaffold00213-augustus-gene-0.33, maker-scaffold00215-augustus-gene-0.32, maker-scaffold00221-snap-gene-1.27
